A KEGG organism pathway
Organism: Stygiolobus azoricus (Prokaryotes > Archaea > Thermoproteota > Stygiolobus)
Genes are placed on KEGG's reference pathway by orthology. The organism may not use every step.

Reactions
- Acetoacetyl-[acp] <=> (3R)-3-Hydroxybutanoyl-[acyl-carrier protein]. (3R)-3-Hydroxybutanoyl-[acyl-carrier protein] + NADP+ <=> Acetoacetyl-[acp] + NADPH + H+ (R04533, EC 1.1.1.100). Catalysed by 3-oxoacyl-[acyl-carrier protein] reductase: D1868_00715, D1868_03555, D1868_04285.
- 3-Oxohexanoyl-[acp] <=> (3R)-3-Hydroxyhexanoyl-[acyl-carrier protein]. (3R)-3-Hydroxyhexanoyl-[acyl-carrier protein] + NADP+ <=> 3-Oxohexanoyl-[acp] + NADPH + H+ (R04953, EC 1.1.1.100). Catalysed by 3-oxoacyl-[acyl-carrier protein] reductase: D1868_00715, D1868_03555, D1868_04285.
- 3-Oxooctanoyl-[acp] <=> (3R)-3-Hydroxyoctanoyl-[acyl-carrier protein]. (3R)-3-Hydroxyoctanoyl-[acyl-carrier protein] + NADP+ <=> 3-Oxooctanoyl-[acp] + NADPH + H+ (R04536, EC 1.1.1.100). Catalysed by 3-oxoacyl-[acyl-carrier protein] reductase: D1868_00715, D1868_03555, D1868_04285.
- 3-Oxodecanoyl-[acp] <=> (3R)-3-Hydroxydecanoyl-[acyl-carrier protein]. (3R)-3-Hydroxydecanoyl-[acyl-carrier protein] + NADP+ <=> 3-Oxodecanoyl-[acp] + NADPH (R04534, EC 1.1.1.100). Catalysed by 3-oxoacyl-[acyl-carrier protein] reductase: D1868_00715, D1868_03555, D1868_04285.
- 3-Oxododecanoyl-[acp] <=> (3R)-3-Hydroxydodecanoyl-[acyl-carrier protein]. (3R)-3-Hydroxydodecanoyl-[acyl-carrier protein] + NADP+ <=> 3-Oxododecanoyl-[acp] + NADPH + H+ (R04964, EC 1.1.1.100). Catalysed by 3-oxoacyl-[acyl-carrier protein] reductase: D1868_00715, D1868_03555, D1868_04285.
- 3-Oxotetradecanoyl-[acp] <=> (3R)-3-Hydroxytetradecanoyl-[acyl-carrier protein]. (3R)-3-Hydroxytetradecanoyl-[acyl-carrier protein] + NADP+ <=> 3-Oxotetradecanoyl-[acp] + NADPH + H+ (R04566, EC 1.1.1.100). Catalysed by 3-oxoacyl-[acyl-carrier protein] reductase: D1868_00715, D1868_03555, D1868_04285.
- 3-Oxohexadecanoyl-[acp] <=> (3R)-3-Hydroxypalmitoyl-[acyl-carrier protein]. (3R)-3-Hydroxypalmitoyl-[acyl-carrier protein] + NADP+ <=> 3-Oxohexadecanoyl-[acp] + NADPH + H+ (R04543, EC 1.1.1.100). Catalysed by 3-oxoacyl-[acyl-carrier protein] reductase: D1868_00715, D1868_03555, D1868_04285.
- Hexadecanoic acid => Palmitoyl-CoA. ATP + Hexadecanoic acid + CoA <=> AMP + Palmitoyl-CoA + Diphosphate (R01280, EC 6.2.1.3). Catalysed by long-chain-fatty-acid---CoA ligase: D1868_02880.
- 3-Oxoacyl-[acyl-carrier protein] <=> (3R)-3-Hydroxyacyl-[acyl-carrier protein]. (3R)-3-Hydroxyacyl-[acyl-carrier protein] + NADP+ <=> 3-Oxoacyl-[acyl-carrier protein] + NADPH + H+ (R02767, EC 1.1.1.100). Catalysed by 3-oxoacyl-[acyl-carrier protein] reductase: D1868_00715, D1868_03555, D1868_04285.
- 3-Oxostearoyl-[acp] <=> (3R)-3-Hydroxyoctadecanoyl-[acyl-carrier protein]. 3-Oxostearoyl-[acp] + NADPH + H+ <=> (3R)-3-Hydroxyoctadecanoyl-[acyl-carrier protein] + NADP+ (R07763, EC 1.1.1.100). Catalysed by 3-oxoacyl-[acyl-carrier protein] reductase: D1868_00715, D1868_03555, D1868_04285.
- Long-chain fatty acid => Long-chain acyl-CoA. ATP + Long-chain fatty acid + CoA <=> AMP + Diphosphate + Long-chain acyl-CoA (R00390, EC 6.2.1.3). Catalysed by long-chain-fatty-acid---CoA ligase: D1868_02880.

This pathway is Fatty acid biosynthesis - Stygiolobus azoricus.
KEGG pathway sazo00061
Class: Metabolism > Lipid metabolism

Modules complete in this genome
- beta-Oxidation, acyl-CoA synthesis (M00086)
